Organism: Trochodendron aralioides
Source: MapMan bin assignment (PLAZA 5.0)

Genes assigned to this bin (3):
- TAR375G0853
- TAR636G0427
- TAR636G0523

MapMan bin: Solute transport > carrier-mediated transport > MFS superfamily > SP family > hexose transporter (VGT)
Identifier: 24.2.2.1.2
Parent bin: Solute transport > carrier-mediated transport > MFS superfamily > SP family
